Lipoprotein biosynthesis (signal peptide cleavage) in Xanthomonas theicola

Class: Protein modification. Proteins placed by automatic annotation (unreviewed entries).

Other members. Genes: lspA (XthCFBP4691_04295, A0A2S6ZJA0)
